Metabolic network seed_Seed243231_1 of Geobacter sulfurreducens (strain ATCC 51573 / DSM 12127 / PCA): one group of reactions.

- Pyruvate:carbon-dioxide ligase (ADP-forming) (rxn00250): hydrogencarbonate + ATP + pyruvate <=> ADP + H(+) + oxaloacetate + phosphate [cytoplasm]. Genes: peg.2412
- Acetyl-CoA:carbon-dioxide ligase (ADP-forming) (rxn06673): acetyl-CoA + Carboxybiotin-carboxyl-carrier protein <=> malonyl-CoA + Holo-[carboxylase] [cytoplasm]. Genes: peg.1392 and peg.2355
- Propanoyl-CoA:carbon-dioxide ligase (ADP-forming) (rxn01355): hydrogencarbonate + propanoyl-CoA + ATP => (S)-methylmalonyl-CoA + ADP + H(+) + phosphate [cytoplasm]. Genes: peg.3277 and peg.3278

Group: Ligases: forming carbon-carbon bonds (EC 6.4)
